Clusters of the STRING functional association network
Organism: Bos taurus
Each line gives the genes, then the name.

LOC407171, CCDC13, KLHDC9, G3MZI2_BOVIN, CCDC190, AASDH, ENSBTAP00000071894 -> Mixed, incl. Protein phosphopantetheinylation, and Phosphopantetheine attachment site
ACSM3, ABCC11, LIPK, LOC507527, PITHD1, KLK10, GLYATL2, OR8U1, MFSD6, LOC783113, ATP13A5, ENSBTAP00000067997, BDA20 -> Mixed, incl. Cornifin (SPRR) family, and PITH domain
ACSM3, LIPK, LOC507527, KLK10, GLYATL2, BDA20 -> Mixed, incl. Cornifin (SPRR) family, and CoA-transferase activity
ABCC11, PITHD1, OR8U1, MFSD6, ATP13A5, ENSBTAP00000067997 -> Mixed, incl. PITH domain, and Peptidase C1B, bleomycin hydrolase
VARS1, EEF1G, EEF1D, EEF1A2, EEF1B2, EEF1A1 -> Eukaryotic translation elongation factor 1 complex, and Valine-tRNA ligase
PFKFB1, PGK1, ADPGK, PFKP, RPIA, TKT, G6PC2, DERA, PGM2, RBM45, PFKFB4, BPGM, FBP1, G6PC, TALDO1, ENO2, PCK2, ALDOC, ENO1, PGD, PGAM2, LCT, GAPDHS, G6PC3, TIGAR, PGLS, FBP2, PRPS1, TPI1, PRPS2, GLYCTK, PGAM1, TKTL1, RBKS, ENO4, GCK, PKM, HKDC1, PRPS1L1, PFKL, TKTL2, H6PD, HK2, ALDOB, ALDOA, RPE, PKLR, GAPDH, HK1, ENO3, PFKM, PFKFB3, PCK1, LOC112447087, PFKFB2, G6PD, GPI -> Pentose phosphate pathway, and Glycolytic process
PFKFB1, PGK1, ADPGK, PFKP, TKT, G6PC2, DERA, PGM2, PFKFB4, BPGM, FBP1, G6PC, TALDO1, ENO2, PCK2, ALDOC, ENO1, PGAM2, LCT, GAPDHS, G6PC3, TIGAR, FBP2, TPI1, GLYCTK, PGAM1, ENO4, GCK, PKM, HKDC1, PFKL, TKTL2, HK2, ALDOB, ALDOA, PKLR, GAPDH, HK1, ENO3, PFKM, PFKFB3, PCK1, LOC112447087, PFKFB2, GPI -> Glycolytic process, and Sugar-phosphatase activity
PFKFB1, PGK1, PFKP, TKT, PFKFB4, BPGM, FBP1, TALDO1, ENO2, PCK2, ALDOC, ENO1, PGAM2, GAPDHS, TIGAR, FBP2, TPI1, GLYCTK, PGAM1, ENO4, PKM, PFKL, TKTL2, HK2, ALDOB, ALDOA, PKLR, GAPDH, ENO3, PFKM, PFKFB3, PCK1, PFKFB2, GPI -> Glycolysis, and Sugar-phosphatase activity
PGK1, PFKP, TKT, BPGM, FBP1, TALDO1, ENO2, ALDOC, ENO1, PGAM2, GAPDHS, TPI1, GLYCTK, PGAM1, PKM, PFKL, TKTL2, ALDOB, ALDOA, GAPDH, ENO3, PFKM, GPI -> Glycolysis, and Transketolase or transaldolase activity
PGK1, PFKP, TKT, FBP1, TALDO1, ALDOC, ENO1, TPI1, PKM, PFKL, TKTL2, ALDOB, ALDOA, GAPDH, PFKM, GPI -> Glycolysis, and Transketolase or transaldolase activity
TKT, FBP1, TALDO1, ALDOA, PFKM -> Fructose 1,6-bisphosphate metabolic process, and Pentose-phosphate shunt, non-oxidative branch
PGK1, ENO1, TPI1, PKM, GAPDH, GPI -> NADH regeneration, and Peptidyl-cysteine S-trans-nitrosylation
BPGM, ENO2, PGAM2, GLYCTK, PGAM1, ENO3 -> Phosphoglycerate mutase 1, and Enolase, conserved site
PFKFB1, TIGAR, FBP2, HK2, PFKFB3, PFKFB2 -> Fructose 2,6-bisphosphate metabolic process, and Fructose-1,6-bisphosphatase
G6PC2, G6PC, G6PC3, GCK, HKDC1, HK1 -> Hexokinase, and Glucose-6-phosphatase
RPIA, RBM45, PGD, PGLS, PRPS1, PRPS2, TKTL1, RBKS, PRPS1L1, H6PD, RPE, G6PD -> Pentose-phosphate shunt, and 5-Phosphoribose 1-diphosphate biosynthesis
RPIA, PRPS1, PRPS2, TKTL1, RBKS, PRPS1L1, RPE -> 5-Phosphoribose 1-diphosphate biosynthesis, and D-ribose metabolic process
RBM45, PGD, PGLS, H6PD, G6PD -> Pentose-phosphate shunt, oxidative branch
ME3, LDHC, GPT2, CS, NIT2, ME1, SUCLG1, IDH3A, ACO2, SUCLA2, LDHD, GOT2, GPT, PDK2, MDH2, SUCLG2, DLAT, GOT1, IDH2, SDHC, SDHD, GOT1L1, PDPR, PDK3, PDHX, IDH1, FH, OGDHL, DLD, PDHA2, IDH3B, PDP1, LDHA, PDHA1, PDP2, SDHA, PDHB, GCDH, ME2, IDH3G, PDK1, SDHB, LOC785395, LOC613595, LDHB, PC, DHTKD1, MDH1, MPST, ACO1, DDO, OGDH, DLST -> Citrate cycle (TCA cycle), and Pyruvate metabolism
GPT2, CS, NIT2, SUCLG1, IDH3A, ACO2, SUCLA2, GOT2, GPT, MDH2, SUCLG2, GOT1, IDH2, SDHC, SDHD, GOT1L1, IDH1, FH, OGDHL, IDH3B, SDHA, GCDH, IDH3G, SDHB, LOC785395, DHTKD1, MDH1, MPST, ACO1, DDO, OGDH, DLST -> Tricarboxylic acid cycle, and Aspartate metabolic process
CS, SUCLG1, IDH3A, ACO2, SUCLA2, SUCLG2, IDH2, SDHC, SDHD, IDH1, FH, OGDHL, IDH3B, SDHA, IDH3G, SDHB, LOC785395, ACO1, OGDH -> TCA cycle, and Glyoxylate cycle
SDHC, SDHD, FH, SDHA, SDHB, LOC785395 -> Fumarate reductase complex
IDH3A, IDH2, IDH3B, IDH3G, OGDH -> Isocitrate metabolic process
GPT2, NIT2, GOT2, GPT, MDH2, GOT1, GOT1L1, MDH1, MPST, DDO -> Aspartate metabolic process, and Aminotransferase ALAT1/2-like
NIT2, GOT2, MDH2, MDH1, DDO -> Malate dehydrogenase, active site, and Aspartate catabolic process
ME3, LDHC, ME1, LDHD, PDK2, DLAT, PDPR, PDK3, PDHX, DLD, PDHA2, PDP1, LDHA, PDHA1, PDP2, PDHB, ME2, PDK1, LOC613595, LDHB, PC -> Pyruvate metabolism, and Malic oxidoreductase
PDK2, DLAT, PDPR, PDK3, PDHX, DLD, PDHA2, PDP1, PDHA1, PDP2, PDHB, PDK1 -> Regulation of pyruvate dehydrogenase (PDH) complex
DLAT, PDHX, DLD, PDHA2, PDHA1, PDHB -> Pyruvate dehydrogenase activity
ME1, LDHA, ME2, LDHB, PC -> Malic oxidoreductase, and L-lactate dehydrogenase
PPM1K, DBT, BCKDHB, BCKDHA, BCKDK -> Mitochondrial alpha-ketoglutarate dehydrogenase complex
BDH1, HADH, BDH2, ACAT2, ECHDC2, ACADVL, HMGCS2, ACOX2, AACS, HSD17B4, HMGCR, ECI1, ACADL, HMGCS1, ETFA, ACAT1, ACAD8, CPT2, HMGCLL1, ACADSB, ACAA1, DECR1, AMACR, HMGCL, ACADM, ACOX3, HSDL2, EHHADH, CARTPT, ETFDH, ACADS, OXCT1, ECH1, ECI2, LOC613570, CRYL1, AUH, LOC614914, HADHA, ACAA2, ENSBTAP00000070244, ACOX1, HADHB, ENSBTAP00000071610, ECHS1 -> Fatty acid beta-oxidation, and Ketone body metabolism
ECHDC2, ACADVL, ACOX2, HSD17B4, ECI1, ACADL, ETFA, ACAD8, CPT2, ACADSB, ACAA1, DECR1, AMACR, ACADM, ACOX3, HSDL2, EHHADH, CARTPT, ETFDH, ACADS, ECH1, ECI2, LOC613570, HADHA, ACAA2, ACOX1, HADHB, ENSBTAP00000071610, ECHS1 -> Fatty acid beta-oxidation, and CoA-transferase family III
ACADVL, ACOX2, HSD17B4, ECI1, ACADL, ETFA, ACAD8, CPT2, ACADSB, ACAA1, AMACR, ACADM, ACOX3, HSDL2, EHHADH, ETFDH, ACADS, ECI2, HADHA, ACAA2, ACOX1, HADHB, ECHS1 -> Fatty acid beta-oxidation, and CoA-transferase family III
ACADVL, ECI1, ACADL, CPT2, ACADSB, ACAA1, ACADM, HSDL2, EHHADH, ACADS, ECI2, HADHA, ACAA2, ACOX1, HADHB, ECHS1 -> Mitochondrial fatty acid beta-oxidation of saturated fatty acids, and Beta-oxidation of very long chain fatty acids
ACADVL, ACADL, CPT2, ACADSB, ACAA1, ACADM, EHHADH, HADHA, ACOX1, HADHB -> Mitochondrial fatty acid beta-oxidation of saturated fatty acids, and palmitoyl-CoA oxidase activity
ACADL, ACAA1, ACADM, EHHADH, ACOX1 -> palmitoyl-CoA oxidase activity, and long-chain-3-hydroxyacyl-CoA dehydrogenase activity
ECI1, HSDL2, ACADS, ECI2, ACAA2, ECHS1 -> delta(3)-delta(2)-enoyl-CoA isomerase activity, and butyryl-CoA dehydrogenase activity
